Target: LAMA1
Organism: Homo sapiens
Evidence: text mining, prediction, high-throughput screens or automatic expansion of pathway diagrams; not curated as such by hand
Identifier: P25391
Protein name: Laminin subunit alpha-1

Text-mined or predicted regulation:
- ESR1 (Estrogen receptor) induces transcription of LAMA1 [ExTRI; PMID 14734499]
- GATA6 (Transcription factor GATA-6) induces transcription of LAMA1 [ExTRI; PMID 15456727]
- Transcription factors without a cited paper, each regulates transcription of LAMA1: CEBPA, CTCF, FOXA1, HNF4A, MITF, STAT1, TP53 [PAZAR, DoRothEA confidence D]; EGR1 [JASPAR, PAZAR, DoRothEA confidence C]; GLYR1 [ReMap, DoRothEA confidence D]
- Phosphorylation at Thr351 by EGF [BEL-Large-Corpus; PMID 17081983]